# GlycosylTransferase family GT4

CAZy family.
Known Activities: sucrose synthase (EC 2.4.1.13); sucrose-phosphate synthase (EC 2.4.1.14); a-glucosyltransferase (EC 2.4.1.52); lipopolysaccharide N-acetylglucosaminyltransferase (EC 2.4.1.56); GDP-Man a-mannosyltransferase (EC 2.4.1.-); 1,2-diacylglycerol 3-glucosyltransferase (EC 2.4.1.157); diglucosyl diacylglycerol synthase (EC 2.4.1.208); digalactosyldiacylglycerol synthase (EC 2.4.1.141); trehalose phosphorylase (EC 2.4.1.231); phosphatidylinositol a-mannosyltransferase (EC 2.4.1.57); UDP-Gal a-galactosyltransferase (EC 2.4.1.-); UDP-Xyl a-xylosyltransferase (EC 2.4.2.-)
Mechanism: Retaining
Clan: tmpIV
3D Structure Status: GT-B

Characterized enzymes:
mannuronyltransferase (AglA;Mv151;MVO0151), EC 2.4.1.- - Methanococcus voltae PS; GenBank ABD17737.1
trehalose synthase (TreT;PhGT;PH1035), EC 2.4.1.- - Pyrococcus horikoshii OT3; GenBank BAA30133.1; UniProt O58762; PDB 2X6Q, 2X6R, 2XA1, 2XA2, 2XA9, 2XMP
ADP-Glc: α-glucose α-glucosyltransferase / a,α-trehalose synthase (TreT), EC 2.4.1.- - Thermococcus litoralis; GenBank AAG45391.1; UniProt Q7LYW5
1,2-diacylglycerol-3-glucose α-1,2-glucosyltransferase (AlDgs), EC 2.4.1.208 - Acholeplasma laidlawii; GenBank AAL83700.1; UniProt Q8KQL6
UDP-Glc: 1,2-diacylglycerol 3-α-glucosyltransferase (AlMgs), EC 2.4.1.157 - Acholeplasma laidlawii; GenBank AAK38877.2; UniProt Q93P60
bifunctional UDP-GlcNAc: LPS α-N-acetylglucosaminyltransferase / LPS deacetylase (WahA), EC 2.4.1.- - Aeromonas hydrophila AH-3; GenBank ACA14474.1; UniProt B2KYM8
LPS α-1,6-galactosyltransferase (WasC;Orf2;ASA_0094), EC 2.4.1.- - Aeromonas salmonicida subsp. salmonicida A449; GenBank ABO88293.1; UniProt A4SHC1
Atu0661, EC 2.4.1.- - Agrobacterium tumefaciens str. C58; GenBank AAK86469.1; UniProt A7TZT2, A9CK29
UDP-GlcNAc: L-malate α-N-acetylglucosaminyltransferase (BshA;BA1558), EC 2.4.1.- - Bacillus anthracis str. Ames; GenBank AAP25494.1; UniProt Q81ST7; PDB 2JJM
UDP-GlcNAc: L-malate α-N-acetylglucosaminyltransferase (BshA;BAS1445), EC 2.4.1.- - Bacillus anthracis str. Sterne; GenBank AAT53765.1; PDB 3MBO
teichoic acid biosynthesis protein E (TagE;RodD;GtaA;GtaD;BSU35730; α-glucosyltransferase), EC 2.4.1.52 - Bacillus subtilis subsp. subtilis str. 168; GenBank CAA33270.1
UDP-GalNAc: α-1,4-N-acetylgalactosyltransferase (PglH;WlaC;Cj1129c), EC 2.4.1.- - Campylobacter jejuni subsp. jejuni NCTC 11168; GenBank CAA04329.1; UniProt O52905, Q9PNG5
UDP-GalNAc : α-1,3-GalNActransferase (PglA;WlaG;Cj1125c), EC 2.4.1.- - Campylobacter jejuni subsp. jejuni NCTC 11168; GenBank AAD09294.1; UniProt Q9PNG9, Q9ZAC6
UDP-GalNAc : α-1,4-N-acetylgalactosaminyltransferase (PglJ;WlaE;Cj1127c), EC 2.4.1.- - Campylobacter jejuni subsp. jejuni NCTC 11168; GenBank CAB73382.1; UniProt Q9PNG7
UDP-GlcNAc: 1L-myo-inositol-1-P α-N-acetylglucoaminyltransferase (MshA;cg0481;NCgl0389), EC 2.4.1.- - Corynebacterium glutamicum ATCC 13032; GenBank ACC03816.1; PDB 3C48, 3C4Q, 3C4V
GDP-Man: GlcA-α-GroAc2 : α-1,4-mannosyltransferase (MgtA; NCgl0452), EC 2.4.1.- - Corynebacterium glutamicum ATCC 13032; GenBank ACC03890.1
α-mannosyltransferase (PimB;NCgl2106;RXN02148), EC 2.4.1.- - Corynebacterium glutamicum ATCC 13032; GenBank BAB99579.1; UniProt Q8NNK8; PDB 3OKA, 3OKC, 3OKP
UDP-Glc: 1,2-diacylglycerol 3-α-glucosyltransferase (DR1225), EC 2.4.1.157 - Deinococcus radiodurans R1; GenBank AAF10795.1; UniProt Q9RV05
mannosyltransferase (WbdA), EC 2.4.1.- - Escherichia coli BI316-42; GenBank BAA92236.1; UniProt Q9LC67
LPS α-1,6-galactosyltransferase (WaaB;RfaB), EC 2.4.1.- - Escherichia coli K-12 MG1655; GenBank AAA24085.1
UDP-Glc: L-glycero-D-manno-heptose II α-1,3-glucosyltransferase I (WaaG,RfaG), EC 2.4.1.- - Escherichia coli K-12 MG1655; GenBank AAA03743.1; PDB 2IV7, 2IW1
LPS/UndPP-GlcNAc α-1,3-galactosyltransferase (WbdH), EC 2.4.1.- - Escherichia coli O111 M92; GenBank AAD46728.1; UniProt Q9S523
LPS/UnPP-GlcNAc-Gal α-1,4-glucosyltransferase (WbdM), EC 2.4.1.- - Escherichia coli O111 M92; GenBank AAD46732.1; UniProt Q9S519
LPS GlcNAc α-1,3-glucosyltransferase (WbbG), EC 2.4.1.- - Escherichia coli O148; GenBank ABA42235.1; UniProt Q0H8C8
UDP-Glc: (glucosyl)LPS α-1,2-glucosyltransferase (WaaD), EC 2.4.1.- - Escherichia coli O157:H7 EDL933; GenBank AAG58770.1
UDP-Glc: (glucosyl)LPS α-1,2-glucosyltransferase (WaaD;ECs4501), EC 2.4.1.- - Escherichia coli O157:H7 str. Sakai; GenBank BAB37924.1; UniProt Q8XDC3
mannosyltransferase A (WbdA;MtfA), EC 2.4.1.- - Escherichia coli O9 F719; GenBank BAA07750.1; UniProt Q47593
α-mannosyltransferase B (WbdB;MtfB), EC 2.4.1.- - Escherichia coli O9 F719; GenBank BAA07751.1; UniProt Q47594
TDP-β-L-Rha; S-Layer glycoprotein β-1,2-rhamnosyltransferase (WsaF;Orf7), EC 2.4.1.- - Geobacillus stearothermophilus NRS 2004/3A; GenBank AAR99609.1; UniProt Q7BG50; PDB 2X0D, 2X0E, 2X0F
sucrose synthase (SusA;SpsA;Gv-SuS;gvip490;gll3607), EC 2.4.1.13 - Gloeobacter violaceus PCC 7421; GenBank ACS32311.1; UniProt Q7NFB9
cellobiosyl-PP-polyprenyl α-mannosyltransferase (AceC), EC 2.4.1.252 - Gluconacetobacter xylinus C1; GenBank CAA64436.1; UniProt Q44574
GDP-Man: cellobiosyl-PP-polyprenyl α-mannosyltransferase (AceA), EC 2.4.1.252 - Gluconacetobacter xylinus NRRL B42; GenBank AAC44373.1; UniProt Q44571
sucrose phosphate synthase (SpsA), EC 2.4.1.14 - Halothermothrix orenii; GenBank ACB11221.1; UniProt B2CCB8; PDB 2R60, 2R66, 2R68
cholesterol α-glucosyltransferase (HP0421), EC 2.4.1.- - Helicobacter pylori 26695; GenBank AAD07485.1; UniProt O25175; PDB 3QHP
cholesterol α-glucosyltransferase (HPAG1_0973), EC 2.4.1.- - Helicobacter pylori HPAG1; GenBank ABF85040.1; UniProt Q1CSN2
cholesterol α-glucosyltransferase (Jhp0963), EC 2.4.1.- - Helicobacter pylori J99; GenBank AAD06540.1; UniProt Q9ZKH3
galactofuranosyltransferase (WbbO;RfbF), EC 2.4.1.- - Klebsiella pneumoniae 01:K20 / 889/50; GenBank AAC98419.1; UniProt Q48487
UDP-Glc:(LOS) L-glycero-D-manno-heptose II α-1,3-glucosyltransferase (WabG), EC 2.4.1.- - Klebsiella pneumoniae 52145; GenBank AAX20104.1; UniProt Q4QTM7
LPS β-1,4-GlcN/GlcNAc transferase (WabH), EC 2.4.1.- - Klebsiella pneumoniae C3; GenBank AAD37769.1; UniProt Q9XC93
mannosyltransferase (WbdA), EC 2.4.1.- - Klebsiella pneumoniae K49S; GenBank BAA92237.1; UniProt Q9LC66
α-1,6-glucosyltransferase EpsH (Eps4), EC 2.4.1.- - Lactobacillus helveticus NCC2745; GenBank CAC07465.1
α-1,6-galactosyltransferas EpsG (Eps3), EC 2.4.1.- - Lactobacillus helveticus NCC2745; GenBank CAC07464.1
α-1,3-glucosyltransferase (EpsF;Eps2), EC 2.4.1.- - Lactobacillus helveticus NCC2745; GenBank CAC07463.1
Mb2642c (PimA), EC 2.4.1.57 - Mycobacterium bovis AF2122/97; GenBank CAD94827.1
phosphatidylinositol mannosyltransferase (PimA;MSMEG_2935), EC 2.4.1.57 - Mycobacterium smegmatis str. MC2 155; GenBank AAG17338.1; UniProt A0QWG6; PDB 2GEJ, 2GEK
GDP-Man: phosphatidyl-myoinositol α-1,6-mannosyltransferas (PimB';MSMEG_4253), EC 2.4.1.- - Mycobacterium smegmatis str. MC2 155; GenBank ABK74170.1; UniProt A0R043
GDP-Man: α-mannosyltransferase (MT1800; RVD2-ORF1; PimC), EC 2.4.1.- - Mycobacterium tuberculosis CDC1551; GenBank AAK46073.1
UDP-GlcNAc: 1L-myo-inositol-1-P α-N-acetylglucoaminyltransferase (MshA;Rv0486), EC 2.4.1.- - Mycobacterium tuberculosis H37Rv; GenBank CAB00947.1; UniProt Q11152
GDP-Man: α-D-mannose-a-(1,6)-phosphatidyl myo-inositol monomannosyltransferase (PimB;Rv0557), EC 2.4.1.- - Mycobacterium tuberculosis H37Rv; GenBank AAC63250.1; UniProt O06423
α-D-mannose-a-(1-2)-phosphatidyl myo-inositol transferase (PimA;Rv2610c), EC 2.4.1.57 - Mycobacterium tuberculosis H37Rv; GenBank CAB08632.1
α-1,4-glucosyltransferase (Rv3032), EC 2.4.1.- - Mycobacterium tuberculosis H37Rv; GenBank CAA16117.1; UniProt O53279
α-mannosyltransferase (Rv2188c), EC 2.4.1.- - Mycobacterium tuberculosis H37Rv; GenBank CAA17492.2; UniProt O53522
UDP-Glc α-glucosyltransferase (Mf3;MBIO_0218), EC 2.4.1.- - Mycoplasma fermentans PG18; GenBank BAH69483.1; UniProt C4XEB1
pilin α-galactosyltransferase (PgtA; NGO1765), EC 2.4.1.- - Neisseria gonorrhoeae FA 1090; GenBank AAM15778.1; UniProt Q5F602, Q8RN90
pilin-GlcNAc α-1,3-galactosyltransferase (PgtA), EC 2.4.1.- - Neisseria gonorrhoeae MS11A; GenBank AAM15779.1; UniProt Q8RN89
α-1,2-N-acetylglucosaminyltransferase (RfaK;LgtK), EC 2.4.1.- - Neisseria meningitidis CDC8201085 NMB 2209336A; GenBank AAC44648.1; UniProt Q51123
α-1,2-N-acetylglucosaminyltransferase (NMB1705;IcsA;LgtK), EC 2.4.1.- - Neisseria meningitidis MC58 serogroup:B; GenBank AAC45156.1; UniProt Q51127, Q9JY75
polysialyltransferase (SiaD), EC 2.4.99.- - Neisseria meningitidis W135; GenBank CAA74303.1; UniProt O33390
sucrose synthase II (SS-II;SusA), EC 2.4.1.13 - Nostoc sp. PCC 7119; GenBank CAA09297.1
hexacosane-1,3,25-triol 1-α-glucosyltransferase (HglT;all5341), EC 2.4.1.- - Nostoc sp. PCC 7120; GenBank BAB77040.1; UniProt Q8YLF7
UDP-GalNAc: Gb4 α-1,3-N-acetylglucosaminyltransferase (PM1138), EC 2.4.1.- - Pasteurella multocida subsp. multocida str. Pm70; GenBank AAK03222.1; UniProt Q9CLS1
GDP-Man: glucosyl-3-phosphoglycerate 2-α-mannosyltransferase / mannosylglucosyl-3-phosphoglycerate synthase (MggA;Pmob_1143), EC 2.4.1.- - Petrotoga mobilis SJ95; GenBank ABX31862.1; UniProt A9BHJ0
aeruginosin xylosyltransferase (AerI), EC 2.4.2.- - Planktothrix agardhii NIVA-CYA 126; GenBank CAM59608.1; UniProt A4F3K9
α-1,2-rhamnosyltransferase (WbpX;PA5449), EC 2.4.1.- - Pseudomonas aeruginosa PAO1; GenBank AAC38770.1; UniProt O84908
α-1,3-rhamnosyltransferase (WbpY;PA5448), EC 2.4.1.- - Pseudomonas aeruginosa PAO1; GenBank AAC38771.1; UniProt O84909, Q9HTB9
α-1,3-rhamnosyltransferase (WbpZ;PA5447), EC 2.4.1.- - Pseudomonas aeruginosa PAO1; GenBank AAC38772.1; UniProt O84910, Q9HTC0
GDP-Man: (LPS) Kdo(2)-lipid α-mannosyltransferase (LpcC), EC 2.4.1.- - Rhizobium leguminosarum bv. viciae; GenBank AAC05215.1
α,α-trehalose synthase (TreT;Rxyl_2973), EC 2.4.1.- - Rubrobacter xylanophilus DSM 9941; GenBank ABG05883.1; UniProt Q1ARU5
LPS 1,6-galactosyltransferase (RfaB), EC 2.4.1.- - Salmonella typhimurium LT2 SGSC 1412; ATCC 700720; GenBank AAC16413.1; UniProt Q06994
LPS GlcNAc transferase RfaK, EC 2.4.1.56 - Salmonella typhimurium LT2 SGSC 1412; ATCC 700720; GenBank AAA27207.1
LPS/UndPP-GlcNAc α-1,3-galactosyltransferase (WbbP;RfpB), EC 2.4.1.- - Shigella dysenteriae O1; GenBank AAC60480.2; UniProt Q53452
UDP-Xyl: tetrahydrobiopterin α-xylosyltransferase (CY-049), EC 2.4.2.- - Spirulina maxima KMMCC CY-049; GenBank ADE62104.1; UniProt D5L9I8
UDP-Glc: tetrahydrobiopterin α-glucosyltransferase (CY-007), EC 2.4.1.- - Spirulina platensis KMMCC CY-007; GenBank ADE62102.1; UniProt D5L9I6
glycosyltransferase (Gap3;Gtf1), EC 2.4.1.- - Streptococcus parasanguinis FW213; GenBank ABL74004.1; UniProt A1C3L9
UDP-Gal: cellobiuronic acid-PPL α-galactosyltransferase (Cap8H;WciS), EC 2.4.1.- - Streptococcus pneumoniae 8; GenBank AAK20702.1; UniProt Q9AHA1, Q9X9A5
EPS α-1,6-galactosyltransferase (EpsF) (possible fragment), EC 2.4.1.- - Streptococcus thermophilus SFI6; GenBank AAC44013.1; UniProt Q56043
α-1,3-N-acetylgalactosaminyltransferase (EpsG), EC 2.4.1.- - Streptococcus thermophilus SFI6; GenBank AAC44014.1; UniProt Q56044
UDP-GlcNAc: ribostamycin (ribofuranosyl) α-1,3-N-acetylglucosaminyltransferase (NeoD;Neo8), EC 2.4.1.- - Streptomyces fradiae NBRC12773; GenBank BAD95821.1; UniProt Q53U18
UDP-GlcNAc: 2-deoxystreptamine α-1,4-N-acetylglucosaminyltransferase (NeoK), EC 2.4.1.- - Streptomyces fradiae NBRC12773; GenBank BAD95828.1; UniProt Q53U11
2-deoxystreptamine glycosyltransferase (KanF;Orf20), EC 2.4.1.- - Streptomyces kanamyceticus ATCC12853; GenBank BAD20768.1; UniProt Q6L729
eurekanate-attachment enzyme (AviGT4), EC 2.4.1.- - Streptomyces viridochromogenes TUE57; GenBank AAK83193.1; UniProt Q93KV2; PDB 2IUY, 2IV3
UDP-Glc: tetrahydrobiopterin α-glucosyltransferase (BGluT;Synpcc7942_1918), EC 2.4.1.- - Synechococcus elongatus PCC 7942; GenBank AAK70860.1; UniProt Q93EY3
sucrose-phosphate synthase (Sps;SpsA;sll0045;SYNGTS_2819), EC 2.4.1.14 - Synechocystis sp. PCC 6803; GenBank AAN96606.1; UniProt Q55440
UDP-GlcA pterin α-glucuronyltransferase (slr1166), EC 2.4.1.- - Synechocystis sp. PCC 6803; GenBank BAA18336.1; UniProt P74242
digalactosyldiacylglycerol synthase (DgdA;slr1508), EC 2.4.1.241 - Synechocystis sp. PCC 6803; GenBank BAA18015.1; UniProt P73948
UDP-Glc: 1,2-diacylglycerol 3-α-glucosyltransferase (TM0744), EC 2.4.1.157 - Thermotoga maritima MSB8; GenBank AAD35825.1; UniProt Q9WZK3
UDP-Glc: tetrahydrobiopterin α-glucosyltransferase (UCNR-001), EC 2.4.1.- - uncultured cyanobacterium; GenBank ADE62105.1; UniProt D5L9I9
UDP-Glc: tetrahydrobiopterin α-glucosyltransferase (UCNR-002), EC 2.4.1.- - uncultured cyanobacterium; GenBank ADE62106.1; UniProt D5L9J0
GDP-Man: (xanthan) β-Glc-(1,4)-α-Glc-PP-isoprenol α-1,3-mannosyltransferase (GumH), EC 2.4.1.252 - Xanthomonas campestris B1459; GenBank AAA86376.1; UniProt Q56774
GDP-Man: cellobiosyl-PP-polyprenyl α-1,3-mannosyltransferase (GumH;XF2364;XF_2364), EC 2.4.1.252 - Xylella fastidiosa 9a5c; GenBank AAF85163.1; UniProt Q9PAY1
UDP-GalNAc:Und-P-P-OC3-α-1,6-N-acetylgalactosaminyltransferase WbcM, EC 2.4.1.- - Yersinia enterocolitica; GenBank CAA87701.1; UniProt Q56916
UDP-Gal:Und-P-P-OC2-α-1,4-galactosyltransferase WbcN, EC 2.4.1.- - Yersinia enterocolitica; GenBank CAA87702.1; UniProt Q56917
UDP-GalNAc:Und-P-P-sugar-α-1,3-N-acetylgalactosaminyltransferase WbcQ, EC 2.4.1.- - Yersinia enterocolitica; GenBank CAA87705.1; UniProt Q56920
sucrose synthase (Sus1), EC 2.4.1.13 - Alnus glutinosa; GenBank CAA63122.1; UniProt P49034
At3g11670 (digalactosyldiacylglycerol synthase;Dgd1), EC 2.4.1.241 - Arabidopsis thaliana; GenBank AAD42378.1; UniProt Q9S7D1
sucrose synthase 1 (Sus1;At5g20830), EC 2.4.1.13 - Arabidopsis thaliana; GenBank AED92894.1; UniProt P49040; PDB 3S27, 3S28, 3S29
At5g01220/F7J8.200 (UDP-sulfoquinovose: diacylglycerol α-sulfoquinovosyltransferase SQD2), EC 2.4.1.- - Arabidopsis thaliana; GenBank AAK76635.1; UniProt Q8S4F6, Q941K9, Q9LFB4
digalactosyldiacylglycerol synthase (Dgd2;DGD2;At4g00550), EC 2.4.1.241 - Arabidopsis thaliana; GenBank AAC13625.1; UniProt Q8W1S1; PDB 2L7C
At5g49190/K21P3.6 (sucrose synthase;Sus2), EC 2.4.1.13 - Arabidopsis thaliana; GenBank AED95780.1; UniProt Q00917
UDP-GlcNAc: phosphatidylinositol α-1,6-N-acetylglucosaminyltransferase (Pig-A), EC 2.4.1.198 - Aspergillus fumigatus YJ-407; GenBank AAS68360.1; UniProt Q6Q2B4
sucrose synthase (Sus1;BoSuS1), EC 2.4.1.13 - Bambusa oldhamii (BAMBUSA OLDHAMII); GenBank AAV64256.2; UniProt Q5TK93
sucrose synthase (Sus2;BoSuS2), EC 2.4.1.13 - Bambusa oldhamii (BAMBUSA OLDHAMII); GenBank AAL50571.1; UniProt Q8W1W3
sucrose-phosphate synthase, EC 2.4.1.14 - Bambusa oldhamii (BAMBUSA OLDHAMII); GenBank AAR16190.1; UniProt Q6SXU0
sucrose synthase (SBSS2), EC 2.4.1.13 - Beta vulgaris; GenBank AAR19769.1; UniProt Q6SJP5
sucrose-phosphate synthase (Sps1;SBSPS1), EC 2.4.1.14 - Beta vulgaris; GenBank AAN96599.1; UniProt P49031
sucrose synthase (SS1;SBSS1), EC 2.4.1.13 - Beta vulgaris; GenBank AAK65960.1; UniProt Q42652, Q94G60
sucrose synthase (Css1), EC 2.4.1.13 - Chenopodium rubrum; GenBank CAA57881.1; UniProt Q9LWB7
sucrose synthase (CitSUS1-2), EC 2.4.1.13 - Citrus unshiu; GenBank BAA89049.1; UniProt Q9SLS2
sucrose synthase (CitSUSA-2), EC 2.4.1.13 - Citrus unshiu; GenBank BAA88981.1; UniProt Q9SLV8
sucrose synthase (CitSUS1), EC 2.4.1.13 - Citrus unshiu; GenBank BAA88905.1; UniProt Q9SLY1
sucrose synthase (CitSUSA), EC 2.4.1.13 - Citrus unshiu; GenBank BAA88904.1; UniProt Q9SLY2
sucrose-phosphate synthase 1 (Sps1), EC 2.4.1.14 - Citrus unshiu; GenBank AAN96594.1
sucrose-phosphate synthase (Sps1), EC 2.4.1.14 - Craterostigma plantagineum; GenBank AAN96595.1
sucrose synthase (Ss2), EC 2.4.1.13 - Craterostigma plantagineum; GenBank CAB38022.1; UniProt Q9ZPC5
sucrose-phosphate synthase (Sps2), EC 2.4.1.14 - Craterostigma plantagineum; GenBank AAN96596.1
sucrose synthase isoform I (Susy*Dc1), EC 2.4.1.13 - Daucus carota; GenBank CAA53081.1; UniProt P49035
sucrose synthase isoform II (Susy*Dc2), EC 2.4.1.13 - Daucus carota; GenBank CAA76057.1
sucrose synthase, EC 2.4.1.13 - Gossypium hirsutum; GenBank AAD28641.1; UniProt Q9XGB7
trehalose synthase, EC 2.4.1.231 - Grifola frondosa; GenBank ADM15725.1; UniProt O75003
UDP-GlcNAc: phosphatidylinositol N-acetylglucosaminyltransferase subunit A (PigA;Pig-A), EC 2.4.1.198 - Homo sapiens; GenBank AAD14160.1
α-1,3-mannosyltransferase (Alg2;FLJ14511), EC 2.4.1.132 - Homo sapiens; GenBank AAH15126.1; UniProt Q8NBW5, Q9H553
Sucrose synthase 2, EC 2.4.1.13 - Hordeum vulgare; GenBank CAA49551.1
sucrose synthase 1 (Ss1), EC 2.4.1.13 - Hordeum vulgare subsp. vulgare; GenBank CAA46701.1
trehalose phosphorylase, EC 2.4.1.231 - Lentinus sajor-caju ASI2070; GenBank AAF22230.1; UniProt Q9UV63
sucrose-phosphate synthase, EC 2.4.1.14 - Medicago sativa; GenBank AAK09427.2; UniProt Q9AXK3
sucrose synthase S1 (MtSucS1;SucS1), EC 2.4.1.13 - Medicago truncatula; GenBank CAB40794.1; UniProt Q9T0M6, Q9XG65
glycosylphosphatidylinositol anchor N-acetylglucosaminyltransferase (Gpi3;Gpig-1;NCU09757.1), EC 2.4.1.198 - Neurospora crassa OR74A; GenBank XP_330407.1
sucrose synthase (Sus1), EC 2.4.1.13 - Oncidium Goldiana GOLDIANA; GenBank AAM95943.1; UniProt Q8LJT5
sucrose phosphate synthase (SPS), EC 2.4.1.14 - Oncidium Goldiana GOLDIANA; GenBank AAN11294.1; UniProt Q8H1Y1
Sucrose synthase 1 (SS1;RSs1), EC 2.4.1.13 - Oryza sativa; GenBank AAL31375.1
sucrose-phosphate synthase (Sps1), EC 2.4.1.14 - Oryza sativa Indica Group; GenBank AAC49379.1; UniProt A2WYE9, Q43802
sucrose-phosphate synthase (Sps1), EC 2.4.1.13 - Oryza sativa Japonica Group; GenBank AAN96601.1; UniProt Q0JGK4, Q43010
sucrose synthase 3 (SS3;Os07g0616800), EC 2.4.1.13 - Oryza sativa Japonica Group; GenBank AAC41682.1; UniProt Q0D4N1, Q43009
sucrose synthase 2 (Os03g0401300), EC 2.4.1.13 - Oryza sativa Japonica Group; GenBank AAK52129.1; UniProt P31924, Q10K08
sucrose synthase, EC 2.4.1.13 - Phaseolus vulgaris; GenBank AAN76498.1; UniProt Q8GTA3
nodule-enhanced sucrose synthase (Ness), EC 2.4.1.13 - Pisum sativum; GenBank AAC28107.1; UniProt O81610
sucrose synthase 2 (Sus2), EC 2.4.1.13 - Pisum sativum; GenBank CAA04512.1
sucrose synthase 3 (Sus3), EC 2.4.1.13 - Pisum sativum; GenBank CAC32462.1; UniProt Q9AVR8
sucrose synthase 1 (Sus1;PypSUS1), EC 2.4.1.13 - Pyrus pyrifolia; GenBank BAB20799.1; UniProt Q9FRX3
α-1,3-mannosyltransferase / α-1,6-mannosyltransferase (Alg2;YGL065c), EC 2.4.1.- - Saccharomyces cerevisiae S288c; GenBank CAA61199.1; UniProt P43636
UDP-GlcNAc: phosphatidylinositol α-1,6-N-acetylglucosaminyltransferase (Gpi3;Spt14;Cwh6;YPL175w), EC 2.4.1.198 - Saccharomyces cerevisiae S288c; GenBank AAV20528.1; UniProt P32363
α-1,2-mannosyltransferase (Alg11;YNL048w), EC 2.4.1.- - Saccharomyces cerevisiae S288c; GenBank AAA99664.1; UniProt P53954
sucrose-phosphate synthase (Sps2;SoSps2), EC 2.4.1.14 - Saccharum officinarum; GenBank ABJ28360.1; UniProt P93783
sucrose synthase (Sus1) (fragment), EC 2.4.1.13 - Saccharum officinarum; GenBank CAA77631.1
sucrose synthase-2 (Susy2), EC 2.4.1.13 - Saccharum officinarum; GenBank AAF85966.1; UniProt Q9LKR0
trehalose phosphorylase, EC 2.4.1.231 - Schizophyllum commune BT2115; GenBank ABC84380.1; UniProt Q2HZZ3
UDP-GlcNAc: phosphatidylinositol N-acetylglucosaminyltransferase (Gpi3;SPBC3D6.07), EC 2.4.1.198 - Schizosaccharomyces pombe 972h-; GenBank CAB09127.1; UniProt P87172
α-mannosyltransferase (Alg11;Gmd3;SPCC330.08), EC 2.4.1.- - Schizosaccharomyces pombe 972h-; GenBank CAA20913.1
sucrose-phosphate synthase, EC 2.4.1.14 - Solanum lycopersicum MANEY MAKER; GenBank BAB18136.1; UniProt Q9FXK8
sucrose synthase 4 (Sus4), EC 2.4.1.13 - Solanum tuberosum; GenBank CAD61188.1; UniProt Q7Y078
sucrose-phosphate synthase (Sps), EC 2.4.1.14 - Solanum tuberosum; GenBank AAE34050.1; UniProt Q43845
sucrose synthase (Sus1;SS16), EC 2.4.1.13 - Solanum tuberosum; GenBank AAA33841.1
sucrose-phosphate synthase (Sps1), EC 2.4.1.14 - Spinacia oleracea; GenBank AAA20092.1
sucrose-phosphate synthase 9, EC 2.4.1.14 - Triticum aestivum; GenBank AAQ10452.1; UniProt Q6EY62
Sucrose synthase type 2, EC 2.4.1.13 - Triticum aestivum; GenBank AAA34305.1; UniProt Q43223
sucrose synthase, EC 2.4.1.13 - Tulipa gesneriana; GenBank CAA65640.1; UniProt Q41607
sucrose-phosphate synthase (Sps), EC 2.4.1.14 - Vicia faba; GenBank AAN96597.1; UniProt Q43876
sucrose synthase (Ss1), EC 2.4.1.13 - Vigna radiata var. radiata; GenBank BAA01108.1; UniProt Q01390
sucrose synthase (Sus), EC 2.4.1.13 - x Mokara cv. 'Yellow' CV. YELLOW; GenBank AAM95944.1; UniProt Q8LJT4
sucrose phosphate synthase, EC 2.4.1.14 - Zea mays; GenBank AAV21484.1
sucrose synthase 1 (SH-1), EC 2.4.1.13 - Zea mays; GenBank ABJ28340.1
Sucrose synthase 2 (Sus1), EC 2.4.1.13 - Zea mays; GenBank AAA33514.1; UniProt P49036
UDP-Glc: α-glucose α-glucosyltransferase / a,α-trehalose synthase (TreT; PyTreT; PYWP30_00458), EC 2.4.1.245 - Pyrobaculum sp. WP30; GenBank AKT34114.1; UniProt A0A0K1DZU9
UDP-Glc: α-glucose α-glucosyltransferase / a,α-trehalose synthase (TreT; TtTreT; TTX_0217), EC 2.4.1.245 - Thermoproteus tenax Kra 1; GenBank CCC80896.1; UniProt G4RMV2, Q703X2
UDP-Glc: α-glucose α-glucosyltransferase / a,α-trehalose synthase / trehalose transferase (TreT; TuTreT; TUZN_0976), EC 2.4.1.245 - Thermoproteus uzoniensis 768-20; GenBank AEA12458.1; UniProt F2L613; PDB 6ZJ4, 6ZJ7, 6ZJH, 6ZMZ, 6ZN1
sucrose synthase (SuSyAc;Acaty_c1477), EC 2.4.1.13 - Acidithiobacillus caldus ATCC 51756; GenBank AIA55343.1; UniProt A0A059ZV61
UDP-Gal Glycerol α-galactosyltransferase (Csp3D;D1096_08115), EC 2.4.1.96 - Actinobacillus pleuropneumoniae S1421; GenBank UKH44264.1; UniProt A0A2S0ETM3; PDB 8QOY
elongating UDP-Glc:α-1,6-glucosyltransferase (a6GlcT; APP7_1696), EC 2.4.1.- - Actinobacillus pleuropneumoniae serovar 7 str. AP76; GenBank ACE62348.1; UniProt B3H2N1
UDP-Gal: sn-glycerol-3-phosphate α-galactosyltransferase (Cps7D;APP7_1639), EC 2.4.1.96 - Actinobacillus pleuropneumoniae serovar 7 str. AP76; GenBank ACE62291.1; UniProt B3GYR0
UDP-GlcNAc: L-malate α-N-acetylglucosaminyltransferase (BshA; YpjH; JojH; BSU22460), EC 2.4.1.- - Bacillus subtilis subsp. subtilis str. 168; GenBank AIY93568.1; UniProt A0A6M3ZDL5, P42982; PDB 5D00, 5D01
UDP-Gal α-galactosyltransferase (WcfP;BF1374), EC 2.4.1.- - Bacteroides fragilis NCTC 9343; GenBank CAH07087.1; UniProt Q5LFK6, Q93QV9
N-Acetyl-Galactosyltranferase (CCON33237_1464;PglA), EC 2.4.1.290 - Campylobacter concisus ATCC 33237; GenBank ALF48116.1; UniProt A0A0M4SVA9; PDB 8DQD, 8DVW, 8DVZ
UDP-GalNAc: N,N'-diacetylbacillosaminyl-PP-Und α-1,3-N-acetylgalactosaminyltransferase (PglA;WlaG;Cj1125c), EC 2.4.1.290 - Campylobacter jejuni subsp. jejuni NCTC 11168 = ATCC 700819; GenBank CAB73380.1; UniProt Q0P9C9, Q9PNG9, Q9ZAC6
UDP-GlcA:ribose α-1,2-glucuronyltransferase Cj1432c, EC 2.4.1.- - Campylobacter jejuni subsp. jejuni NCTC 11168 = ATCC 700819; GenBank CAB73856.1; UniProt Q0P8I2
UDP-GlcNAc: selenophosphate β-N-acetylglucosaminyltransferase (CbSenB; EOO30_07470), EC 2.4.1.- - Comamonadaceae bacterium; GenBank RYF17368.1; UniProt A0A4Q3LK35
UDP-GlcNAc: 1L-myo-inositol-1-P α-N-acetylglucoaminyltransferase (MshA;cg0481;NCgl0389), EC 2.4.1.- - Corynebacterium glutamicum ATCC 13032; GenBank CAF19117.1; UniProt Q8NTA6; PDB 3C48, 3C4Q, 3C4V
GDP-Man: GlcA-α-GroAc2 : α-1,4-mannosyltransferase (MgtA; NCgl0452), EC 2.4.1.- - Corynebacterium glutamicum ATCC 13032; GenBank BAB97862.1; UniProt Q8NT41
sucrose synthase (SuSyDa;Dacet_2944), EC 2.4.1.13 - Denitrovibrio acetiphilus DSM 12809; GenBank ADD69694.1; UniProt D4H6M0
bifunctional α-1,2-, α-1,3-mannosyltransferase (WbdA), EC 2.4.1.- - Escherichia coli E69; GenBank AGH30276.1; UniProt M4QN28
α-1,2-N-acetylgalactosaminyltransferase RG51_10235, EC 2.4.1.- - Escherichia coli H10; GenBank APK80348.1
LPS α-1,6-galactosyltransferase (WaaB;RfaB;b3628), EC 2.4.1.- - Escherichia coli str. K-12 substr. MG1655; GenBank AAC76652.1; UniProt P27127
sucrose synthase (SusA;SpsA;Gv-SuS;gvip490;gll3607), EC 2.4.1.13 - Gloeobacter violaceus PCC 7421; GenBank BAC91548.1; UniProt Q7NFB9
sucrose phosphate synthase (SpsA), EC 2.4.1.14 - Halothermothrix orenii H 168; GenBank ACL70570.1; UniProt B2CCB8, B8CZ51; PDB 2R60, 2R66, 2R68
UDP-Gal: [OPS] β-ribofuranoside α-1,2-galactosyltransferase (Orf6O4), EC 2.4.1.- - Klebsiella pneumoniae AJ214 (serovar O4); GenBank CZQ25321.1; UniProt A0A193SHS6
UDP-Gal: aGlcNAc-PP-Und α-1,3-galactosyltransferase (Orf10O4), EC 2.4.1.- - Klebsiella pneumoniae AJ214 (serovar O4); GenBank CZQ25325.1; UniProt A0A193SFG0
sucrose synthase (SuSyMr;MROS_1314), EC 2.4.1.13 - Melioribacter roseus P3M-2; GenBank AFN74551.1; UniProt I7A3T6
ADP-Glc: α-1,4-glucan 4-α-glucosyltransferase / ADP-Glc-dependent glycogen synthase (GlgA;GSase;Rv1212c), EC 2.4.1.21 - Mycobacterium tuberculosis H37Rv; GenBank CAB07814.1; UniProt O05313, P9WMZ1
GDP-Man: AcPIM1 α-1,6-mannosyltransferase (PimB; Rv2188c), EC 2.4.1.- - Mycobacterium tuberculosis H37Rv; GenBank NP_216704.1; UniProt O53522, P9WMZ3
Mb2642c (PimA), EC 2.4.1.345 - Mycobacterium tuberculosis variant bovis AF2122/97; GenBank SIU01260.1; UniProt A0A679LH20, Q7TY88
GDP-Man : 3-O-methylmannan α-1,4-mannosyltransferase (ManT; MHAS_04402), EC 2.4.1.- - Mycolicibacterium hassiacum DSM 44199; GenBank VCT92672.1; UniProt K5BE02; PDB 7QSG
phosphatidylinositol α-1,2-mannosyltransferase (PimA; MSMEG_2935), EC 2.4.1.345 - Mycolicibacterium smegmatis MC2 155; GenBank ABK72422.1; UniProt A0QWG6, Q9F7Y7; PDB 2GEJ, 2GEK, 4N9W, 4NC9
ADP-Glc-dependent α-maltose-1-phosphate synthase (GlgA;MSMEG_5080), EC 2.4.1.342 - Mycolicibacterium smegmatis MC2 155; GenBank ABK70457.1; UniProt A0R2E2; PDB 6TVP
bifunctional alternating UDP-Glc: α-glucosyltransferase / CMP-Neu5Ac α-sialyltransferase (SiaD-Y), EC 2.4.1.- - Neisseria meningitidis Y:2A:P1.2,5; GenBank CAA74302.1; UniProt O33391
sucrose synthase (Ss2;SuSyNe;NE1214), EC 2.4.1.13 - Nitrosomonas europaea ATCC 19718; GenBank CAD85125.1; UniProt Q820M5; PDB 4RBN
UDP-Glc: [heterocyst envelope polysaccharide] mannoside glucosyltransferase (HepE;Alr3699), EC 2.4.1.- - Nostoc sp. PCC 7120 = FACHB-418; GenBank BAB75398.1; UniProt Q8YQW3; PDB 4XSO, 4XSP, 4XSR, 4XSU
N-acetylgalactosaminyltransferase (HB740_27285), EC 2.4.1.- - Pseudomonas aeruginosa DVT425; GenBank QKR24265.1; UniProt Q9HUF6; PDB 8B5Q, 8B5S, 8B62, 8B63
polysaccharide glycosyltransferase (PelF;PA3059) (cytosolic; UDP-Glc consuming), EC 2.4.1.- - Pseudomonas aeruginosa PAO1; GenBank AAG06447.1; UniProt Q9HZE9
UDP-GlcNAc: selenophosphate β-N-acetylglucosaminyltransferase / UDP-GalNAc-selenophosphate β-N-acetylgalactosaminyltransferase (RsSenB; H7322_04420), EC 2.4.1.- - Ramlibacter sp. LF-bin-440; GenBank MBC7468551.1; UniProt A0A923XHR8; PDB 8K5U
UDP-GlcNAc: LPS α-N-acetylglucosaminyltransferase (WaaaK), EC 2.4.1.- - Salmonella enterica subsp. enterica serovar Typhimurium str. LT2; GenBank AAL22573.1; UniProt P26470
UDP-GlcNAc: [wall teichoic acid] polyribitol phosphate α-1,4-N-acetylglucosaminyltransferase (TarM; TarM(Sa); SA21178_0837), EC 2.4.1.- - Staphylococcus aureus subsp. aureus 21178; GenBank EHM57698.1; UniProt A0A0H2WWV6; PDB 4X6L, 4X7M, 4X7P, 4X7R
UDP-GlcNAc: L-malate α-N-acetylglucosaminyltransferase (BshA;vSA1498), EC 2.4.1.- - Staphylococcus aureus subsp. aureus COL; GenBank AAW36693.1; UniProt A0A0H2WWR3, Q5HFW5
UDP-GlcNAc: [wall teichoic acid] polyribitol phosphate α-1,4-N-acetylglucosaminyltransferase (TarM; TarM(Sa); SACOL1043; SA1043 ), EC 2.4.1.- - Staphylococcus aureus subsp. aureus COL; GenBank AAW36508.1; UniProt A0A0D6HUA0, A0A0H2WWV6, Q5HH49; PDB 4WAC, 4WAD
UDP-GlcNAc: seryl-peptide α-N-acetylglucosaminyltransferase (SdgB; SAUSA300_0550), EC 2.4.1.- - Staphylococcus aureus subsp. aureus USA300_FPR3757; GenBank ABD21647.1; UniProt A0A0H2XGN0, Q2G0L2; PDB 7EC1, 7EC3, 7EC4, 7EC6, 7EC7, 7VFK, 7VFL, 7VFM, 7VFN, 7VFO
UDP-GlcNAc: aGlcNAc-O-Ser-peptide α-N-acetylglucosaminyltransferase (SdgA; SAUSA300_0549), EC 2.4.1.- - Staphylococcus aureus subsp. aureus USA300_FPR3757; GenBank ABD21657.1; UniProt A0A0H2XI10; PDB 7EC2
UDP-GlcNAc: L-malate α-N‐acetylglucosaminyltransferase (BshA;USA300HOU_1396), EC 2.4.1.- - Staphylococcus aureus subsp. aureus USA300_TCH1516; GenBank ABX29406.1; UniProt A0A068A5A2, A8Z438, T1Y9F7; PDB 6D9T, 6N1X
UDP-Glc: [wall teichoic acid] polyribitol phosphate α-glucosyltransferase (TarM; TarM(Se); FH488_00380), EC 2.4.1.- - Staphylococcus epidermidis HD66; GenBank QDA62746.1; PDB 7QD7, 7QH9, 7QNT, 8P1X, 8P20
cytosolic O-glycosyltransferase / UDP-GlcNAc: [Ser/Thr] O-N-acetylglucosaminyltransferase - active subunit GtfA (Gtf1;Gtf;GtfA), EC 2.4.1.- - Streptococcus gordonii M99; GenBank AAK17002.2; UniProt Q9AET5; PDB 5E9T, 5E9U
UDP-L-Rha: β-glucoside β-1,4-rhamnosyltransferase (SPC28A_0009; WchF) (possible fragment), EC 2.4.1.- - Streptococcus pneumoniae 1982/45; GenBank CAI34028.1; UniProt Q4K025
UDP-GlcNAc: L-rhamnoside α-1,3-N-acetylglucosaminyltransferase (SPC28A_0010; WciU), EC 2.4.1.- - Streptococcus pneumoniae 1982/45; GenBank CAI34029.1; UniProt Q4K024
UDP-L-Rha: β-glucoside β-1,4-rhamnosyltransferase (SPC28F_0009; WchF), EC 2.4.1.- - Streptococcus pneumoniae 34372; GenBank CAI34053.2; UniProt Q4K003
UDP-Glc: L-rhamnoside α-1,3-glucosyltransferase (SPC28F_0010; WciU), EC 2.4.1.- - Streptococcus pneumoniae 34372; GenBank CAI34054.2; UniProt Q4K002
UDP-Gal: cellobiuronic acid-PPL α-galactosyltransferase (Cap8H;WciS), EC 2.4.1.- - Streptococcus pneumoniae 8; GenBank CAB43611.1; UniProt Q9AHA1, Q9X9A5
UDP-GlcNAc: protein [Serine] α-N-acetylglucosaminyltransferase (GtfA;OGT;SP1758), EC 2.4.1.- - Streptococcus pneumoniae TIGR4; GenBank AAK75833.1; UniProt A0A0H2URG7, Q97P84; PDB 4PQG
[inverting] GDP-α-D-lincosamide: ergothioneine β-D-lincosaminyltransferase (SLINC_0253), EC 2.4.1.- - Streptomyces lincolnensis NRRL 2936; GenBank ANS62477.1; UniProt A9Y8T1; PDB 8IL0, 8ILA, 8IXP, 8IXQ
sucrose-phosphate synthase (Sps;SpsA;sll0045;SYNGTS_2819), EC 2.4.1.14 - Synechocystis sp. PCC 6803; GenBank BAA10782.1; UniProt Q55440
UDP-Glc: sucrose/ α-1,2-glucosyl sucrose α-1,2-glucosyltransferase (TeGSS; Tll1591), EC 2.4.1.- - Thermosynechococcus vestitus BP-1; GenBank BAC09143.1; UniProt Q8DIJ4; PDB 7FG9, 7FGA, 8X3Q, 8X3U
ADP-Glc: sucrose synthase (SusA;Te-SuS;Tlr1047), EC 2.4.1.13 - Thermosynechococcus vestitus BP-1; GenBank BAC08600.1; UniProt Q8DK23
UDP-GlcNAc: selenophosphate β-N-acetylglucosaminyltransferase / Se-glycosyltransferase / (phosphate-releasing) selenosugar synthase (SenB), EC 2.4.1.- - Variovorax paradoxus DSM 30034; GenBank WP_080642484.1; PDB 8FBX, 8JJN, 8JJQ, 8JJT, 8RZ3
sucrose synthase 1 (Sus1;AtSus1;At5g20830), EC 2.4.1.13 - Arabidopsis thaliana; GenBank NP_197583.1; UniProt P49040; PDB 3S27, 3S28, 3S29
At5g01220/F7J8.200 (UDP-sulfoquinovose: diacylglycerol α-sulfoquinovosyltransferase SQD2), EC 2.4.1.- - Arabidopsis thaliana; GenBank AAM18913.1; UniProt A0A1P8BCW3, Q8S4F6, Q941K9, Q9LFB4
sucrose synthase (Sus3; AtSuSy; At4g02280), EC 2.4.1.13 - Arabidopsis thaliana; GenBank CAB80721.1; UniProt A0A384L6N1, A0A7G2EUH9, Q9M111, W8Q6L8
digalactosyldiacylglycerol synthase (Dgd2;DGD2;At4g00550), EC 2.4.1.241 - Arabidopsis thaliana; GenBank BAF00170.1; UniProt A0A178V709, A0A7G2EWA5, Q8W1S1; PDB 2L7C, 8P6S
At5g49190/K21P3.6 (sucrose synthase;Sus2), EC 2.4.1.13 - Arabidopsis thaliana; GenBank BAB10337.1; UniProt A0A1P8BF00, A0A1P8BF02, Q00917, Q00917, W8PUX3
sucrose-phosphate synthase (Sps1;SBSPS1), EC 2.4.1.14 - Beta vulgaris; GenBank CAA57500.1; UniProt P49031
sucrose synthase (SS;GmSS;SUSY;GmSuSy;GmSUS;Nodulin-100), EC 2.4.1.13 - Glycine max; GenBank AAC39323.1; UniProt A0A0R0GW94, P13708, Q50JD9
trehalose synthase, EC 2.4.1.231 - Grifola frondosa; GenBank BAA31350.1; UniProt O75003
UDP-GlcNAc: phosphatidylinositol N-acetylglucosaminyltransferase subunit A (PigA;Pig-A), EC 2.4.1.198 - Homo sapiens; GenBank AAH38236.1; UniProt A0A2K4Z9P3, A0A2K4Z9P4, A0A2K4Z9P5, A0A2K4Z9P6, A0A2K4Z9P8, A0A2K4Z9P9, A0A2K4Z9Q2, A0A2K4Z9Q7, A0A2K4Z9Q9, A0A2K4Z9R1, A0A2K4Z9R6, A0A2K4Z9R8, A0A2K4Z9S0, A0A2K4Z9S5, A0A2K4Z9S8, A0A2K4Z9T0, A0A2K4Z9T1, A0A2K4Z9T4, A0A2K4Z9T5, A0A2K4Z9T7, A0A2K4Z9T8, A0A2K4Z9U0, A0A2K4Z9U2, A0A2K4Z9U3, A0A2K4Z9U4, A0A2K4Z9U6, A0A2K4Z9U9, A0A2K4Z9V3, A0A2K4Z9V4, A0A2K4Z9V5, A0A2K4Z9V6, A0A2K4Z9V8, A0A2K4Z9V9, A0A2K4Z9W0, A0A2K4Z9W1, A0A2K4Z9W2, A0A2K4Z9W3, A0A2K4Z9W5, A0A2K4Z9W7, A0A2K4Z9W8, A0A2K4Z9X1, A0A2K4Z9X3, A0A2K4Z9X4, A0A2K4Z9X5, A0A2K4Z9X6, A0A2K4Z9X7, A0A2K4Z9X8, A0A2K4Z9X9, A0A2K4Z9Y1, A0A2K4Z9Y2, A0A2K4Z9Y3, A0A2K4Z9Y4, A0A2K4Z9Y7, A0A2K4Z9Y8, A0A2K4Z9Y9, A0A2K4Z9Z0, A0A2K4Z9Z2, A0A2K4Z9Z5, A0A2K4Z9Z6, A0A2K4Z9Z7, A0A2K4Z9Z9, A0A2K4ZA01, A0A2K4ZA02, A0A2K4ZA03, A0A2K4ZA04, A0A2K4ZA05, A0A2K4ZA06, A0A2K4ZA07, A0A2K4ZA10, A0A2K4ZA29, A8K382, B2RCE0, B3KUV7, B4E275, P37287
GDP-Man: [tRNA(Asp)] queuosine α-mannosyltransferase (QTMAN; Flj11753; GTDC1), EC 2.4.1.- - Homo sapiens; GenBank AAQ16408.1; UniProt Q4AE62
GDP-Man: Man1GlcNAc2-PP-dolichol α-1,3-mannosyltransferase / GDP-Man: Man2GlcNAc2-PP-dolichol α-1,6-mannosyltransferase (Alg2;FLJ14511), EC 2.4.1.257, 2.4.1.132 - Homo sapiens; GenBank BAB55099.1; UniProt A0A024R184, B3KNL8, Q8NBW5, Q9H553
sucrose synthase (MsSUS1), EC 2.4.1.13 - Medicago sativa; GenBank AAC17867.1; UniProt O65026
sucrose-phosphate synthase (Sps1), EC 2.4.1.13 - Oryza sativa Japonica Group; GenBank BAA08304.1; UniProt Q0JGK4, Q43010
GDP-Man: Man1GlcNAc2-PP-dolichol α-1,3-mannosyltransferase / GDP-Man: Man2GlcNAc2-PP-dolichol α-1,6-mannosyltransferase (Alg2;YGL065c), EC 2.4.1.257, 2.4.1.132 - Saccharomyces cerevisiae S288c; GenBank CAA96768.1; UniProt P43636
UDP-GlcNAc: phosphatidylinositol α-1,6-N-acetylglucosaminyltransferase (Gpi3;Spt14;Cwh6;YPL175w), EC 2.4.1.198 - Saccharomyces cerevisiae S288c; GenBank CAA97882.1; UniProt P32363, P32363
sucrose-phosphate synthase (Sps2;SoSps2), EC 2.4.1.14 - Saccharum officinarum; GenBank BAA19242.1; UniProt P93783
UDP-GlcNAc: phosphatidylinositol N-acetylglucosaminyltransferase (Gpi3;SPBC3D6.07), EC 2.4.1.198 - Schizosaccharomyces pombe 972h-; GenBank NP_595519.1; UniProt P87172
sucrose-phosphate synthase (Sps), EC 2.4.1.14 - Solanum tuberosum; GenBank AAN96598.1; UniProt B2ZSP7, Q43845
Sucrose synthase type 2, EC 2.4.1.13 - Triticum aestivum; GenBank CAA03935.1; UniProt A0A7H4LED9, Q43223
sucrose synthase 1 (SH-1), EC 2.4.1.13 - Zea mays; GenBank CAA26229.1; UniProt B6U1D7, P04712